Organism: Streptococcus australis ATCC 700641. Proteins placed by automatic annotation (unreviewed entries).

Sub-pathway: AMP from ADP
Step 1 of 1: adenylate kinase (EC 2.7.4.3). Genes: adk (HMPREF9421_0245, E7S859)
  AMP + ATP = 2 ADP [RHEA:12973]

Sub-pathway: AMP from adenine
Step 1 of 1: adenine phosphoribosyltransferase (EC 2.4.2.7). Genes: apt (HMPREF9421_1622, E7SBQ5)
  AMP + diphosphate = 5-phospho-alpha-D-ribose 1-diphosphate + adenine [RHEA:16609]

Pathway: AMP biosynthesis via salvage pathway (purine metabolism) in Streptococcus australis ATCC 700641.
